Hepatic triacylglycerol lipase (Lipc, UniProt P07867)

Organism: Rattus norvegicus
EC: 3.1.1.3

Reactions catalysed:
TG(16:0/16:0/16:0) + Water => DG(16:0/16:0/0:0) + Palmitic acid
DG(16:0/16:0/0:0) + Water => Palmitic acid + MG(0:0/16:0/0:0)
MG(0:0/16:0/0:0) + Water => Glycerol + Palmitic acid

Function:
Hepatic lipase has the capacity to catalyze hydrolysis of phospholipids, mono-, di-, and triglycerides, and acyl-CoA thioesters. It is an important enzyme in HDL metabolism. Hepatic lipase binds heparin.